One subsystem of EMBL GEMs Deferrisoma camini S3R1, a genome-scale metabolic model of Deferrisoma camini S3R1: 103 reactions and 58 genes.
The model file names no subsystems; reactions are grouped by the subsystem or pathway that their identifiers have in BiGG, VMH, KEGG or MetaCyc, so a group may be only a fragment of its pathway.

- 1,2-Diacyl-sn-glycerol (dihexadec-9-enoyl, n-C16:1) [periplasm] => 1,2-Diacyl-sn-glycerol (dihexadec-9-enoyl, n-C16:1) [cytosol]. 1,2 diacylglycerol transport via flipping (periplasm to cytoplasm, n-C16:1), no gene assigned.
- 1,2-Diacyl-sn-glycerol (dioctadec-11-enoyl, n-C18:1) [periplasm] => 1,2-Diacyl-sn-glycerol (dioctadec-11-enoyl, n-C18:1) [cytosol]. 1,2 diacylglycerol transport via flipping (periplasm to cytoplasm, n-C18:1), no gene assigned.
- 2-Acyl-sn-glycero-3-phosphoethanolamine (n-C12:0) [periplasm] => 2-Acyl-sn-glycero-3-phosphoethanolamine (n-C12:0) [cytosol]. 2-Acyl-sn-glycero-3-phosphoethanolamine (n-C12:0) transporter via facilitated diffusion (periplasm), no gene assigned.
- 2-Acyl-sn-glycero-3-phosphoethanolamine (n-C14:0) [periplasm] => 2-Acyl-sn-glycero-3-phosphoethanolamine (n-C14:0) [cytosol]. 2-Acyl-sn-glycero-3-phosphoethanolamine (n-C14:0) transporter via facilitated diffusion (periplasm), no gene assigned.
- 2-Acyl-sn-glycero-3-phosphoethanolamine (n-C14:1) [periplasm] => 2-Acyl-sn-glycero-3-phosphoethanolamine (n-C14:1) [cytosol]. 2-Acyl-sn-glycero-3-phosphoethanolamine (n-C14:1) transporter via facilitated diffusion (periplasm), no gene assigned.
- 2-Acyl-sn-glycero-3-phosphoethanolamine (n-C16:0) [periplasm] => 2-Acyl-sn-glycero-3-phosphoethanolamine (n-C16:0) [cytosol]. 2-Acyl-sn-glycero-3-phosphoethanolamine (n-C16:0) transporter via facilitated diffusion (periplasm), no gene assigned.
- H+ [periplasm] + 3-Methylbutanoic acid [periplasm] => H+ [cytosol] + 3-Methylbutanoic acid [cytosol]. H+/Isovalerate symport (periplasm), encoded by WP_025323034.1.
- Sodium [periplasm] + 3-Methylbutanoic acid [periplasm] => Sodium [cytosol] + 3-Methylbutanoic acid [cytosol]. Na+/Isovalerate symport (periplasm), encoded by WP_025323034.1.
- Acetate [periplasm] + H+ [periplasm] <=> Acetate [cytosol] + H+ [cytosol]. Acetate reversible transport via proton symport (periplasm), encoded by WP_025323034.1.
- Acetate [periplasm] + Sodium [periplasm] <=> Acetate [cytosol] + Sodium [cytosol]. Na+/Acetate symport (periplasm), encoded by WP_025323020.1 or WP_025323034.1.
- ATP [cytosol] + H2O [cytosol] + D-Alanyl-D-alanine [periplasm] => ADP [cytosol] + D-Alanyl-D-alanine [cytosol] + H+ [cytosol] + Phosphate [cytosol]. D-alanyl-D-alanine (DalaDala) transport via ABC system (periplasm), encoded by (WP_025321568.1 and WP_025321570.1 and WP_025321576.1 and WP_025322836.1 and WP_029733467.1) or (WP_025321568.1 and WP_025321570.1 and WP_025321576.1 and WP_029733467.1 and WP_029733470.1) or (WP_025321570.1 and WP_025321576.1 and WP_025322836.1 and WP_025322839.1 and WP_029733467.1).
- ATP [cytosol] + H2O [cytosol] + L-Arginine [periplasm] => ADP [cytosol] + L-Arginine [cytosol] + H+ [cytosol] + Phosphate [cytosol]. L-arginine transport via ABC system (periplasm) (EC 3.6.3.21), encoded by (WP_025321582.1 and WP_029733337.1) or (WP_025322955.1 and WP_025322957.1 and WP_025322958.1 and WP_084319592.1).
- Arsenite [cytosol] + Sodium [periplasm] => Sodium [cytosol] + Arsenite [periplasm]. Arsenite transporter via sodium antiport (periplasm), encoded by WP_025323186.1.
- ATP [cytosol] + H2O [cytosol] + L-Aspartate [periplasm] => ADP [cytosol] + L-Aspartate [cytosol] + H+ [cytosol] + Phosphate [cytosol]. L-aspartate transport via ABC system (periplasm) (EC 3.6.3.21), encoded by WP_025322955.1 and WP_025322957.1 and WP_025322958.1 and WP_084319592.1.
- H+ [periplasm] + Butanol [periplasm] <=> H+ [cytosol] + Butanol [cytosol]. Butanol transport via proton symport (periplasm), no gene assigned.
- Butyrate (n-C4:0) [periplasm] + H+ [periplasm] <=> Butyrate (n-C4:0) [cytosol] + H+ [cytosol]. Butyrate transport via proton symport, reversible (periplasm), encoded by WP_025323034.1.
- Butyrate (n-C4:0) [periplasm] + Sodium [periplasm] => Butyrate (n-C4:0) [cytosol] + Sodium [cytosol]. Butyrate transport via sodium symport (periplasm), encoded by WP_025323034.1.
- ATP [cytosol] + H2O [cytosol] + Calcium [periplasm] => ADP [cytosol] + Calcium [cytosol] + H+ [cytosol] + Phosphate [cytosol]. Calcium transport via ABC system (periplasm) (EC 3.6.3.8), encoded by WP_025322722.1.
- Phosphoenolpyruvate [cytosol] + N,N'-diacetylchitobiose [periplasm] => Diacetylchitobiose-6-phosphate [cytosol] + Pyruvate [cytosol]. Chitobiose transport via PEP:Pyr PTS (periplasm), encoded by WP_025321879.1.
- H+ [periplasm] + Pyruvate [periplasm] <=> H+ [cytosol] + Pyruvate [cytosol]. Pyruvate reversible transport via proton symport (periplasm), encoded by WP_025323034.1.
- CO2 [periplasm] <=> CO2 [cytosol]. CO2 transporter via diffusion (periplasm), spontaneous (no gene).
- Cytidine [periplasm] + H+ [periplasm] <=> Cytidine [cytosol] + H+ [cytosol]. Cytidine transport in via proton symport (periplasm), no gene assigned.
- D-Alanine [periplasm] + H+ [periplasm] => D-Alanine [cytosol] + H+ [cytosol]. D-alanine transport in via proton symport (periplasm), no gene assigned.
- Ethanol [periplasm] <=> Ethanol [cytosol]. Ethanol reversible transport via diffusion (periplasm), spontaneous (no gene).
- ATP [cytosol] + CoA [cytosol] + H+ [periplasm] + Isobutyrate [periplasm] => AMP [cytosol] + H+ [cytosol] + Diphosphate [cytosol] + Isobutyryl-CoA [cytosol]. Fatty-acid--CoA ligase (isobutanoate transport via vectoral Co-A coupling), encoded by WP_029733482.1.
- ATP [cytosol] + CoA [cytosol] + Butyrate (n-C4:0) [periplasm] + H+ [periplasm] => AMP [cytosol] + Butanoyl-CoA [cytosol] + H+ [cytosol] + Diphosphate [cytosol]. Fatty-acid--CoA ligase (butanoate transport via vectoral Co-A coupling), encoded by WP_029733482.1.
- ATP [cytosol] + CoA [cytosol] + H+ [periplasm] + 3-Methylbutanoic acid [periplasm] => AMP [cytosol] + H+ [cytosol] + Diphosphate [cytosol] + Isovaleryl-CoA [cytosol]. Fatty-acid--CoA ligase (isovalerate transport via vectoral Co-A coupling), encoded by WP_029733482.1.
- GTP [cytosol] + H2O [cytosol] + Fe3+ [periplasm] => Fe3+ [cytosol] + GDP [cytosol] + H+ [cytosol] + Phosphate [cytosol]. Iron (III) transport via ABC system (GTP) (periplasm), encoded by WP_025323611.1.
- ATP [cytosol] + Enterochelin [cytosol] + H2O [cytosol] => ADP [cytosol] + H+ [cytosol] + Phosphate [cytosol] + Enterochelin [periplasm]. Enterochelin transport2 via ABC system periplasm, encoded by WP_025324282.1 or WP_084319354.1.
- ATP [cytosol] + H2O [cytosol] + L-Glutamate [periplasm] => ADP [cytosol] + L-Glutamate [cytosol] + H+ [cytosol] + Phosphate [cytosol]. L-glutamate transport via ABC system (periplasm) (EC 3.6.3.21), encoded by WP_025322955.1 and WP_025322957.1 and WP_025322958.1 and WP_084319592.1.
- Phosphate [cytosol] + Glycerol 3-phosphate [periplasm] => Glycerol 3-phosphate [cytosol] + Phosphate [periplasm]. Glycerol-3-phosphate : phosphate antiporter (periplasm), no gene assigned.
- Glycolate [periplasm] + H+ [periplasm] <=> Glycolate [cytosol] + H+ [cytosol]. Glycolate transport via proton symport, reversible (periplasm), no gene assigned.
- Glycolate [periplasm] + Sodium [periplasm] => Glycolate [cytosol] + Sodium [cytosol]. Glycolate transport via sodium symport (periplasm), encoded by WP_025323020.1.
- Glycerol [cytosol] <=> Glycerol [periplasm]. Glycerol transport via channel (periplasm), spontaneous (no gene).
- H2O [periplasm] <=> H2O [cytosol]. H2O transport via diffusion (periplasm), spontaneous (no gene).
- H2 [periplasm] <=> H2 [cytosol]. Hydrogen transport diffusion (periplasm), spontaneous (no gene).
- ATP [cytosol] + H2O [cytosol] + L-Histidine [periplasm] => ADP [cytosol] + H+ [cytosol] + L-Histidine [cytosol] + Phosphate [cytosol]. L-histidine transport via ABC system (periplasm) (EC 3.6.3.21), encoded by (WP_025321582.1 and WP_029733337.1) or (WP_025322955.1 and WP_025322957.1 and WP_025322958.1 and WP_084319592.1).
- H+ [periplasm] + L-Histidine [periplasm] <=> H+ [cytosol] + L-Histidine [cytosol]. L-histidine reversible transport via proton symport (periplasm), no gene assigned.
- ATP [cytosol] + H2O [cytosol] + L-Isoleucine [periplasm] => ADP [cytosol] + H+ [cytosol] + L-Isoleucine [cytosol] + Phosphate [cytosol]. L-isoleucine transport via ABC system (periplasm), encoded by (WP_025322955.1 and WP_025322957.1 and WP_025322958.1 and WP_084319592.1) or (WP_025321154.1 and WP_025321438.1 and WP_025321440.1 and WP_025324389.1 and WP_029734346.1) or (WP_025321156.1 and WP_025321158.1 and WP_025324386.1 and WP_025324541.1 and WP_084318866.1) or (WP_025321440.1 and WP_025324389.1 and WP_029733407.1 and WP_029733679.1 and WP_029734346.1) or (WP_025322148.1 and WP_029733407.1 and WP_029733679.1 and WP_029733707.1 and WP_029734346.1) or (WP_025324386.1 and WP_025324389.1 and WP_029733679.1 and WP_029734346.1 and WP_029734347.1) or (WP_025324389.1 and WP_025324430.1 and WP_029733679.1 and WP_029733707.1 and WP_029734346.1) or (WP_025324389.1 and WP_029733407.1 and WP_029733679.1 and WP_029733707.1 and WP_029734346.1).
- ATP [cytosol] + H2O [cytosol] + KDO(2)-lipid IV(A) [cytosol] => ADP [cytosol] + H+ [cytosol] + Phosphate [cytosol] + KDO(2)-lipid IV(A) [periplasm]. KDO(2)-lipid IV A transport via ABC system (periplasm), encoded by WP_025324282.1 or WP_025324362.1.
- ATP [cytosol] + H2O [cytosol] + L-Leucine [periplasm] => ADP [cytosol] + H+ [cytosol] + L-Leucine [cytosol] + Phosphate [cytosol]. L-leucine transport via ABC system (periplasm), encoded by (WP_025322955.1 and WP_025322957.1 and WP_025322958.1 and WP_084319592.1) or (WP_025324389.1 and WP_029733679.1 and WP_029733707.1 and WP_029734346.1) or (WP_025321154.1 and WP_025321438.1 and WP_025321440.1 and WP_025324389.1 and WP_029734346.1) or (WP_025321156.1 and WP_025321158.1 and WP_025324386.1 and WP_025324541.1 and WP_084318866.1) or (WP_025321440.1 and WP_025324389.1 and WP_029733407.1 and WP_029733679.1 and WP_029734346.1) or (WP_025322148.1 and WP_025324430.1 and WP_029733679.1 and WP_029733707.1 and WP_029734346.1) or (WP_025322148.1 and WP_029733407.1 and WP_029733679.1 and WP_029733707.1 and WP_029734346.1) or (WP_025324386.1 and WP_025324389.1 and WP_029733679.1 and WP_029734346.1 and WP_029734347.1) or (WP_025324389.1 and WP_025324430.1 and WP_029733679.1 and WP_029733707.1 and WP_029734346.1) or (WP_025324389.1 and WP_029733407.1 and WP_029733679.1 and WP_029733707.1 and WP_029734346.1).
- Methanol [periplasm] <=> Methanol [cytosol]. Methanol reversible transport via diffusion (periplasm), spontaneous (no gene).
- ATP [cytosol] + H2O [cytosol] + L-Methionine [periplasm] => ADP [cytosol] + H+ [cytosol] + L-Methionine [cytosol] + Phosphate [cytosol]. L-methionine transport via ABC system (periplasm), encoded by WP_025322955.1 and WP_025322957.1 and WP_025322958.1 and WP_084319592.1.
- ATP [cytosol] + H2O [cytosol] + Methanesulfonate [periplasm] => ADP [cytosol] + H+ [cytosol] + Methanesulfonate [cytosol] + Phosphate [cytosol]. Methanesulfonate transport via ABC system (periplasm), no gene assigned.
- H+ [periplasm] + Nitrate [periplasm] => H+ [cytosol] + Nitrate [cytosol]. Nitrate transport in via proton symport (periplasm), no gene assigned.
- Formate [cytosol] + Oxalate [periplasm] <=> Oxalate [cytosol] + Formate [periplasm]. Oxalate:Formate antiporter (periplasm), no gene assigned.
- ATP [cytosol] + H2O [cytosol] + 1,2-didodecanoyl-sn-glycerol 3-phosphate [cytosol] => ADP [cytosol] + H+ [cytosol] + Phosphate [cytosol] + 1,2-didodecanoyl-sn-glycerol 3-phosphate [periplasm]. Phosphatidate transport via ABC system (n-C12:0, periplasm), encoded by WP_025324282.1 or WP_025324362.1.
- ATP [cytosol] + H2O [cytosol] + 1,2-ditetradecanoyl-sn-glycerol 3-phosphate [cytosol] => ADP [cytosol] + H+ [cytosol] + Phosphate [cytosol] + 1,2-ditetradecanoyl-sn-glycerol 3-phosphate [periplasm]. Phosphatidate transport via ABC system (n-C14:0, periplasm), encoded by WP_025324282.1 or WP_025324362.1.
- ATP [cytosol] + H2O [cytosol] + 1,2-ditetradec-7-enoyl-sn-glycerol 3-phosphate [cytosol] => ADP [cytosol] + H+ [cytosol] + Phosphate [cytosol] + 1,2-ditetradec-7-enoyl-sn-glycerol 3-phosphate [periplasm]. Phosphatidate transport via ABC system (n-C14:1, periplasm), encoded by WP_025324282.1 or WP_025324362.1.
- ATP [cytosol] + H2O [cytosol] + 1,2-dihexadecanoyl-sn-glycerol 3-phosphate [cytosol] => ADP [cytosol] + H+ [cytosol] + Phosphate [cytosol] + 1,2-dihexadecanoyl-sn-glycerol 3-phosphate [periplasm]. Phosphatidate transport via ABC system (n-C16:0, periplasm), encoded by WP_025324282.1 or WP_025324362.1.
- ATP [cytosol] + H2O [cytosol] + 1,2-dihexadec-9-enoyl-sn-glycerol 3-phosphate [cytosol] => ADP [cytosol] + H+ [cytosol] + Phosphate [cytosol] + 1,2-dihexadec-9-enoyl-sn-glycerol 3-phosphate [periplasm]. Phosphatidate transport via ABC system (n-C16:1, periplasm), encoded by WP_025324282.1 or WP_025324362.1.
- ATP [cytosol] + H2O [cytosol] + 1,2-dioctadecanoyl-sn-glycerol 3-phosphate [cytosol] => ADP [cytosol] + H+ [cytosol] + Phosphate [cytosol] + 1,2-dioctadecanoyl-sn-glycerol 3-phosphate [periplasm]. Phosphatidate transport via ABC system (n-C18:0, periplasm), encoded by WP_025324282.1 or WP_025324362.1.
- ATP [cytosol] + H2O [cytosol] + 1,2-dioctadec-11-enoyl-sn-glycerol 3-phosphate [cytosol] => ADP [cytosol] + H+ [cytosol] + Phosphate [cytosol] + 1,2-dioctadec-11-enoyl-sn-glycerol 3-phosphate [periplasm]. Phosphatidate transport via ABC system (n-C18:1, periplasm), encoded by WP_025324282.1 or WP_025324362.1.
- ATP [cytosol] + H2O [cytosol] + Phosphatidylethanolamine (didodecanoyl, n-C12:0) [cytosol] => ADP [cytosol] + H+ [cytosol] + Phosphate [cytosol] + Phosphatidylethanolamine (didodecanoyl, n-C12:0) [periplasm]. Phosphatidylethanolamine transport via ABC system (n-C12:0, periplasm), encoded by WP_025324282.1 or WP_025324362.1.
- ATP [cytosol] + H2O [cytosol] + Phosphatidylethanolamine (ditetradecanoyl, n-C14:0) [cytosol] => ADP [cytosol] + H+ [cytosol] + Phosphate [cytosol] + Phosphatidylethanolamine (ditetradecanoyl, n-C14:0) [periplasm]. Phosphatidylethanolamine transport via ABC system (n-C14:0, periplasm), encoded by WP_025324282.1 or WP_025324362.1.
- ATP [cytosol] + H2O [cytosol] + Phosphatidylethanolamine (ditetradec-7-enoyl, n-C14:1) [cytosol] => ADP [cytosol] + H+ [cytosol] + Phosphate [cytosol] + Phosphatidylethanolamine (ditetradec-7-enoyl, n-C14:1) [periplasm]. Phosphatidylethanolamine transport via ABC system (n-C14:1, periplasm), encoded by WP_025324282.1 or WP_025324362.1.
- ATP [cytosol] + H2O [cytosol] + Phosphatidylethanolamine (dihexadecanoyl, n-C16:0) [cytosol] => ADP [cytosol] + H+ [cytosol] + Phosphate [cytosol] + Phosphatidylethanolamine (dihexadecanoyl, n-C16:0) [periplasm]. Phosphatidylethanolamine transport via ABC system (n-C16:0, periplasm), encoded by WP_025324282.1 or WP_025324362.1.
- ATP [cytosol] + H2O [cytosol] + Phosphatidylethanolamine (dihexadec-9enoyl, n-C16:1) [cytosol] => ADP [cytosol] + H+ [cytosol] + Phosphate [cytosol] + Phosphatidylethanolamine (dihexadec-9enoyl, n-C16:1) [periplasm]. Phosphatidylethanolamine transport via ABC system (n-C16:1, periplasm), encoded by WP_025324282.1 or WP_025324362.1.
- ATP [cytosol] + H2O [cytosol] + Phosphatidylethanolamine (dioctadecanoyl, n-C18:0) [cytosol] => ADP [cytosol] + H+ [cytosol] + Phosphate [cytosol] + Phosphatidylethanolamine (dioctadecanoyl, n-C18:0) [periplasm]. Phosphatidylethanolamine transport via ABC system (n-C18:0, periplasm), encoded by WP_025324282.1 or WP_025324362.1.
- ATP [cytosol] + H2O [cytosol] + Phosphatidylethanolamine (dioctadec-11-enoyl, n-C18:1) [cytosol] => ADP [cytosol] + H+ [cytosol] + Phosphate [cytosol] + Phosphatidylethanolamine (dioctadec-11-enoyl, n-C18:1) [periplasm]. Phosphatidylethanolamine transport via ABC system (n-C18:1, periplasm), encoded by WP_025324282.1 or WP_025324362.1.
- ATP [cytosol] + H2O [cytosol] + Phosphatidylglycerol (didodecanoyl, n-C12:0) [cytosol] => ADP [cytosol] + H+ [cytosol] + Phosphate [cytosol] + Phosphatidylglycerol (didodecanoyl, n-C12:0) [periplasm]. Phosphatidylglycerol transport via ABC system (n-C12:0, periplasm), encoded by WP_025324282.1 or WP_025324362.1.
- ATP [cytosol] + H2O [cytosol] + Phosphatidylglycerol (ditetradecanoyl, n-C14:0) [cytosol] => ADP [cytosol] + H+ [cytosol] + Phosphate [cytosol] + Phosphatidylglycerol (ditetradecanoyl, n-C14:0) [periplasm]. Phosphatidylglycerol transport via ABC system (n-C14:0, periplasm), encoded by WP_025324282.1 or WP_025324362.1.
- ATP [cytosol] + H2O [cytosol] + Phosphatidylglycerol (ditetradec-7-enoyl, n-C14:1) [cytosol] => ADP [cytosol] + H+ [cytosol] + Phosphate [cytosol] + Phosphatidylglycerol (ditetradec-7-enoyl, n-C14:1) [periplasm]. Phosphatidylglycerol transport via ABC system (n-C14:1, periplasm), encoded by WP_025324282.1 or WP_025324362.1.
- ATP [cytosol] + H2O [cytosol] + Phosphatidylglycerol (dihexadecanoyl, n-C16:0) [cytosol] => ADP [cytosol] + H+ [cytosol] + Phosphate [cytosol] + Phosphatidylglycerol (dihexadecanoyl, n-C16:0) [periplasm]. Phosphatidylglycerol transport via ABC system (n-C16:0, periplasm), encoded by WP_025324282.1 or WP_025324362.1.
- ATP [cytosol] + H2O [cytosol] + Phosphatidylglycerol (dihexadec-9-enoyl, n-C16:1) [cytosol] => ADP [cytosol] + H+ [cytosol] + Phosphate [cytosol] + Phosphatidylglycerol (dihexadec-9-enoyl, n-C16:1) [periplasm]. Phosphatidylglycerol transport via ABC system (n-C16:1, periplasm), encoded by WP_025324282.1 or WP_025324362.1.
- ATP [cytosol] + H2O [cytosol] + Phosphatidylglycerol (dioctadecanoyl, n-C18:0) [cytosol] => ADP [cytosol] + H+ [cytosol] + Phosphate [cytosol] + Phosphatidylglycerol (dioctadecanoyl, n-C18:0) [periplasm]. Phosphatidylglycerol transport via ABC system (n-C18:0, periplasm), encoded by WP_025324282.1 or WP_025324362.1.
- ATP [cytosol] + H2O [cytosol] + Phosphatidylglycerol (dioctadec-11-enoyl, n-C18:1) [cytosol] => ADP [cytosol] + H+ [cytosol] + Phosphate [cytosol] + Phosphatidylglycerol (dioctadec-11-enoyl, n-C18:1) [periplasm]. Phosphatidylglycerol transport via ABC system (n-C18:1, periplasm), encoded by WP_025324282.1 or WP_025324362.1.
- ATP [cytosol] + H2O [cytosol] + Phosphatidylglycerophosphate (didodecanoyl, n-C12:0) [cytosol] => ADP [cytosol] + H+ [cytosol] + Phosphate [cytosol] + Phosphatidylglycerophosphate (didodecanoyl, n-C12:0) [periplasm]. Phosphatidylglycerophosphate transport via ABC system (n-C12:0, periplasm), encoded by WP_025324282.1 or WP_025324362.1.
- ATP [cytosol] + H2O [cytosol] + Phosphatidylglycerophosphate (ditetradecanoyl, n-C14:0) [cytosol] => ADP [cytosol] + H+ [cytosol] + Phosphate [cytosol] + Phosphatidylglycerophosphate (ditetradecanoyl, n-C14:0) [periplasm]. Phosphatidylglycerophosphate transport via ABC system (n-C14:0, periplasm), encoded by WP_025324282.1 or WP_025324362.1.
- ATP [cytosol] + H2O [cytosol] + Phosphatidylglycerophosphate (ditetradec-7-enoyl, n-C14:1) [cytosol] => ADP [cytosol] + H+ [cytosol] + Phosphate [cytosol] + Phosphatidylglycerophosphate (ditetradec-7-enoyl, n-C14:1) [periplasm]. Phosphatidylglycerophosphate transport via ABC system (n-C14:1, periplasm), encoded by WP_025324282.1 or WP_025324362.1.
- ATP [cytosol] + H2O [cytosol] + Phosphatidylglycerophosphate (dihexadecanoyl, n-C16:0) [cytosol] => ADP [cytosol] + H+ [cytosol] + Phosphate [cytosol] + Phosphatidylglycerophosphate (dihexadecanoyl, n-C16:0) [periplasm]. Phosphatidylglycerophosphate transport via ABC system (n-C16:0, periplasm), encoded by WP_025324282.1 or WP_025324362.1.
- ATP [cytosol] + H2O [cytosol] + Phosphatidylglycerophosphate (dihexadec-9-enoyl, n-C16:1) [cytosol] => ADP [cytosol] + H+ [cytosol] + Phosphate [cytosol] + Phosphatidylglycerophosphate (dihexadec-9-enoyl, n-C16:1) [periplasm]. Phosphatidylglycerophosphate transport via ABC system (n-C16:1, periplasm), encoded by WP_025324282.1 or WP_025324362.1.
- ATP [cytosol] + H2O [cytosol] + Phosphatidylglycerophosphate (dioctadecanoyl, n-C18:0) [cytosol] => ADP [cytosol] + H+ [cytosol] + Phosphate [cytosol] + Phosphatidylglycerophosphate (dioctadecanoyl, n-C18:0) [periplasm]. Phosphatidylglycerophosphate transport via ABC system (n-C18:0, periplasm), encoded by WP_025324282.1 or WP_025324362.1.
- ATP [cytosol] + H2O [cytosol] + Phosphatidylglycerophosphate (dioctadec-11-enoyl, n-C18:1) [cytosol] => ADP [cytosol] + H+ [cytosol] + Phosphate [cytosol] + Phosphatidylglycerophosphate (dioctadec-11-enoyl, n-C18:1) [periplasm]. Phosphatidylglycerophosphate transport via ABC system (n-C18:1, periplasm), encoded by WP_025324282.1 or WP_025324362.1.
- ATP [cytosol] + H2O [cytosol] + Protoheme [cytosol] => ADP [cytosol] + H+ [cytosol] + Phosphate [cytosol] + Protoheme [periplasm]. Protoheme transport via ABC system (periplasm) (EC 3.6.3.41), encoded by WP_025322328.1 and WP_025322329.1 and WP_025322330.1.
- H+ [periplasm] + Phenol [periplasm] => H+ [cytosol] + Phenol [cytosol]. Phenol transport in via proton symport (periplasm), no gene assigned.
- H2O [cytosol] + Diphosphate [cytosol] => 2 Phosphate [cytosol] + H+ [periplasm]. Inorganic diphosphatase (one proton translocation) (periplasm) (EC 3.6.1.1), encoded by WP_029734137.1.
- H+ [periplasm] + Propionate (n-C3:0) [periplasm] => H+ [cytosol] + Propionate (n-C3:0) [cytosol]. H+/Propionate symporter (periplasm), encoded by WP_025323034.1.
- Sodium [periplasm] + Propionate (n-C3:0) [periplasm] => Sodium [cytosol] + Propionate (n-C3:0) [cytosol]. Na+/Propionate symporter (periplasm), encoded by WP_025323034.1.
- H+ [periplasm] + 1-Propanol [periplasm] => H+ [cytosol] + 1-Propanol [cytosol]. Propanol transport in via proton symport (periplasm), no gene assigned.
- ATP [cytosol] + H2O [cytosol] + L-Proline [periplasm] => ADP [cytosol] + H+ [cytosol] + Phosphate [cytosol] + L-Proline [cytosol]. L-proline transport via ABC system (periplasm), encoded by WP_025322955.1 and WP_025322957.1 and WP_025322958.1 and WP_084319592.1.
- H+ [periplasm] + L-Proline [periplasm] <=> H+ [cytosol] + L-Proline [cytosol]. L-proline reversible transport via proton symport (periplasm), no gene assigned.
- Sodium [periplasm] + Pyruvate [periplasm] => Sodium [cytosol] + Pyruvate [cytosol]. Pyruvate transport via sodium symport, encoded by WP_025323034.1.
- ATP [cytosol] + H2O [cytosol] + D-Ribose [periplasm] => ADP [cytosol] + H+ [cytosol] + Phosphate [cytosol] + D-Ribose [cytosol]. D-ribose transport via ABC system (periplasm) (EC 3.6.3.17), encoded by WP_025321142.1.
- ATP [cytosol] + H2O [cytosol] + Salmochelin-S4 [cytosol] => ADP [cytosol] + H+ [cytosol] + Phosphate [cytosol] + Salmochelin-S4 [periplasm]. Salmochelin S4 transport via ABC system periplasm, encoded by WP_025324282.1 or WP_084319354.1.
- Urea [periplasm] <=> Urea [cytosol]. Urea transport via facilitate diffusion (periplasm), no gene assigned.
- H+ [periplasm] + Uridine [periplasm] <=> H+ [cytosol] + Uridine [cytosol]. Uridine transport in via proton symport (periplasm), no gene assigned.
- ATP [cytosol] + H2O [cytosol] + L-Valine [periplasm] => ADP [cytosol] + H+ [cytosol] + Phosphate [cytosol] + L-Valine [cytosol]. L-valine transport via ABC system (periplasm), encoded by (WP_025322955.1 and WP_025322957.1 and WP_025322958.1 and WP_084319592.1) or (WP_025321154.1 and WP_025321438.1 and WP_025321440.1 and WP_025324389.1 and WP_029734346.1) or (WP_025321156.1 and WP_025321158.1 and WP_025324386.1 and WP_025324541.1 and WP_084318866.1) or (WP_025321440.1 and WP_025324389.1 and WP_029733407.1 and WP_029733679.1 and WP_029734346.1) or (WP_025322148.1 and WP_029733407.1 and WP_029733679.1 and WP_029733707.1 and WP_029734346.1) or (WP_025324386.1 and WP_025324389.1 and WP_029733679.1 and WP_029734346.1 and WP_029734347.1) or (WP_025324389.1 and WP_025324430.1 and WP_029733679.1 and WP_029733707.1 and WP_029734346.1) or (WP_025324389.1 and WP_029733407.1 and WP_029733679.1 and WP_029733707.1 and WP_029734346.1).
- H+ [periplasm] + Arsenate [periplasm] <=> Arsenate [cytosol] + H+ [cytosol]. Arsenate reversible transport via symport (periplasm), no gene assigned.
- Arsenate [cytosol] + Sodium [periplasm] => Sodium [cytosol] + Arsenate [periplasm]. Arsenate transporter via sodium antiport (periplasm), encoded by WP_025323186.1.
- Cadmium [cytosol] + H+ [periplasm] + Potassium [periplasm] => H+ [cytosol] + Potassium [cytosol] + Cadmium [periplasm]. Cadmium (Cd+2) transport out via proton antiport (periplasm), encoded by WP_025321268.1 and WP_025322411.1 and WP_084318611.1 and WP_084319249.1.
- Potassium [cytosol] + Ammonium [periplasm] => Ammonium [cytosol] + Potassium [periplasm]. Ammonium transport out via K+ antiport (periplasm), encoded by WP_025324186.1.
- Co2+ [cytosol] + H+ [periplasm] + Potassium [periplasm] => H+ [cytosol] + Potassium [cytosol] + Co2+ [periplasm]. Cobalt transport out via proton antiporter (periplasm), encoded by WP_025321268.1 and WP_025322411.1 and WP_084318611.1 and WP_084319249.1.
- Fe2+ [cytosol] + H+ [periplasm] + Potassium [periplasm] => H+ [cytosol] + Potassium [cytosol] + Fe2+ [periplasm]. Iron(II) transport out via antiport (periplasm), encoded by WP_025321268.1 and WP_025322411.1 and WP_084318611.1 and WP_084319249.1.
- GTP [cytosol] + H2O [cytosol] + Fe2+ [periplasm] => Fe2+ [cytosol] + GDP [cytosol] + H+ [cytosol] + Phosphate [cytosol]. Iron (II) transport via ABC system (GTP) (periplasm), encoded by WP_025323611.1.
- Nickel [cytosol] + H+ [periplasm] + Potassium [periplasm] => H+ [cytosol] + Potassium [cytosol] + Nickel [periplasm]. Nickel transport out via antiport (periplasm), encoded by WP_025321268.1 and WP_025322411.1 and WP_084318611.1 and WP_084319249.1.
- Zinc [cytosol] + H+ [periplasm] + Potassium [periplasm] => H+ [cytosol] + Potassium [cytosol] + Zinc [periplasm]. Zinc transport out via antiport (periplasm), encoded by WP_025321268.1 and WP_025322411.1 and WP_084318611.1 and WP_084319249.1.
- ATP [cytosol] + Reduced glutathione [cytosol] + H2O [cytosol] => ADP [cytosol] + H+ [cytosol] + Phosphate [cytosol] + Reduced glutathione [periplasm]. Glutathione export via ABC system (cytoplasm to periplasm), encoded by WP_025324283.1 or (WP_025323009.1 and WP_025324087.1).
- ATP [cytosol] + H2O [cytosol] + Reduced glutathione [periplasm] => ADP [cytosol] + Reduced glutathione [cytosol] + H+ [cytosol] + Phosphate [cytosol]. Reduced glutathione via ABC system (periplasm), encoded by (WP_025321570.1 and WP_025322837.1 and WP_025322839.1 and WP_084319041.1) or (WP_025321570.1 and WP_025322839.1 and WP_084318994.1 and WP_084319262.1) or (WP_025321570.1 and WP_025322839.1 and WP_084319041.1 and WP_084319262.1).
- ATP [cytosol] + H2O [cytosol] + L-Lysine [periplasm] => ADP [cytosol] + H+ [cytosol] + L-Lysine [cytosol] + Phosphate [cytosol]. L-lysine transport via ABC system (periplasm) (EC 3.6.3.21), encoded by WP_025321582.1 and WP_029733337.1.
- L-Lysine [cytosol] + H+ [periplasm] => H+ [cytosol] + L-Lysine [periplasm]. L-lysine transport out via proton antiport (cytoplasm to periplasm), encoded by WP_025323324.1.
- ATP [cytosol] + H2O [cytosol] + L-Threonine [periplasm] => ADP [cytosol] + H+ [cytosol] + Phosphate [cytosol] + L-Threonine [cytosol]. L-threonine transport via ABC system (periplasm), encoded by (WP_025321440.1 and WP_025324389.1 and WP_029733407.1 and WP_029733679.1 and WP_029734346.1) or (WP_025322148.1 and WP_029733407.1 and WP_029733679.1 and WP_029733707.1 and WP_029734346.1) or (WP_025324386.1 and WP_025324389.1 and WP_029733679.1 and WP_029734346.1 and WP_029734347.1) or (WP_025324389.1 and WP_025324430.1 and WP_029733679.1 and WP_029733707.1 and WP_029734346.1) or (WP_025324389.1 and WP_029733407.1 and WP_029733679.1 and WP_029733707.1 and WP_029734346.1).
- L-Threonine [cytosol] + H+ [periplasm] => H+ [cytosol] + L-Threonine [periplasm]. L-threonine efflux transport via proton antiport (periplasm), encoded by WP_025324051.1.

Genes: WP_025323034.1, WP_025323020.1, WP_025321568.1, WP_025321570.1, WP_025321576.1, WP_025322836.1, WP_029733467.1, WP_029733470.1, WP_025322839.1, WP_025321582.1, WP_029733337.1, WP_025322955.1, WP_025322957.1, WP_025322958.1, WP_084319592.1, WP_025323186.1, WP_025322722.1, WP_025321268.1, WP_025322411.1, WP_084318611.1, WP_084319249.1, WP_025321879.1, WP_029733482.1, WP_025323611.1, WP_025324282.1, WP_084319354.1, WP_025324283.1, WP_025323009.1, WP_025324087.1, WP_025322837.1, WP_084319041.1, WP_084318994.1, WP_084319262.1, WP_025321154.1, WP_025321438.1, WP_025321440.1, WP_025324389.1, WP_029734346.1, WP_025321156.1, WP_025321158.1, WP_025324386.1, WP_025324541.1, WP_084318866.1, WP_029733407.1, WP_029733679.1, WP_025322148.1, WP_029733707.1, WP_029734347.1, WP_025324430.1, WP_025324362.1, WP_025323324.1, WP_025324186.1, WP_025322328.1, WP_025322329.1, WP_025322330.1, WP_029734137.1, WP_025321142.1, WP_025324051.1

Subsystem: Transport, Inner Membrane